L-kynurenine degradation in Streptomyces cellostaticus

Class: Amino-acid degradation. Proteins placed by automatic annotation (unreviewed entries).

Sub-pathway: L-alanine and anthranilate from L-kynurenine
Step 1 of 1: kynureninase (EC 3.7.1.3). Genes: kynU (AQI88_28530, A0A117PV28)
  3-hydroxy-L-kynurenine + H2O = 3-hydroxyanthranilate + L-alanine + H(+) [RHEA:25143]
  L-kynurenine + H2O = anthranilate + L-alanine + H(+) [RHEA:16813]
